MapMan bin: Protein homeostasis > ubiquitin-proteasome system > ubiquitin-fold protein deconjugation > SUMO deconjugation > protease (SPF)
Species: Elaeis guineensis
Database: MapMan bin assignment (PLAZA 5.0)
Identifier: 19.2.3.2.2
Parent bin: Protein homeostasis > ubiquitin-proteasome system > ubiquitin-fold protein deconjugation > SUMO deconjugation

Genes assigned to this bin (2):
- p5.00_sc00004_p0433
- p5.00_sc00041_p0007
